A KEGG organism pathway
Organism: Diachasma alloeum (Eukaryotes > Animals > Insects > Hymenoptera)
Genes are placed on KEGG's reference pathway by orthology. The organism may not use every step.

## Interactions and regulation (reference wiring, genes placed by orthology)
  107044843 [BMP4] activates tkv/sax.
  tkv/sax activates Mad by phosphorylation.
  tkv/sax binds 107043821 [ACVR2A] and fra.
  Actbeta activates tkv/sax.
  107039637 [NBL1] inhibits gbb/107044843 [BMP4]/107041625 [BMP7].
  sog inhibits gbb/107044843 [BMP4]/107041625 [BMP7].
  Mad activates Med.
  107037794 [BAMBI] inhibits tkv/sax.
  The complex of Med + Mad induces expression of emc.
  rl inhibits Mad and Smox.
  Smox activates Med.
  107037794 [BAMBI] inhibits babo.
  babo activates Smox by phosphorylation.
  Dad inhibits Smox and Mad.
  Dad binds Smurf.
  Smurf inhibits babo.
  Sara dissociates from Smox.
  The complex of Med + Smox activates the complex of Dp + E2f2 + 107048872 [RBL1].
  The complex of Dp + E2f2 + 107048872 [RBL1] represses expression of Myc.
  The complex of SkpA + Cul1 + Roc1a inhibits Smox.
  107039081 [SKI] binds the complex of Smr + HDAC1 + Sin3A.
  The complex of 107039081 [SKI] + Smr + HDAC1 + Sin3A inhibits Med.
  107041819 [TGIF1] inhibits Smox.
  Actbeta activates put/107043821 [ACVR2A].
  107037794 [BAMBI] inhibits sax.
  sax activates Smox by phosphorylation.
  Rho1 activates 107036319 [ROCK1].
  mts/Pp2A-29B activates 107036619 [RPS6KB]/107040941 [RPS6KB] by dephosphorylation.

## Genes
  sog (107036630): dorsal-ventral patterning protein Sog [K04657]
  107039637: uncharacterized protein LOC107039637 [K19558]
  107044843: protein decapentaplegic [K04662]
  Actbeta (107040900): inhibin beta chain [K22687]
  gbb (107038557): protein 60A [K16621]
  107041625: protein 60A isoform X1 [K16621]
  107036255: ADAMTS-like protein 4 isoform X1 [K23377]
  tkv (107039591): bone morphogenetic protein receptor type-1B [K13578; EC 2.7.11.30]
  sax (107041325): activin receptor type-1 [K04675; EC 2.7.11.30]
  107043821: activin receptor type-2A [K04670; EC 2.7.11.30]
  fra (107040367): neogenin isoform X1 [K06766]
  babo (107044685): TGF-beta receptor type-1 isoform X1 [K04674; EC 2.7.11.30]
  put (107041731): activin receptor type-2A [K13596; EC 2.7.11.30]
  107037794: BMP and activin membrane-bound inhibitor homolog isoform X1 [K10162]
  Mad (107043927): protein mothers against dpp [K04676]
  Mad (107044176): protein mothers against dpp [K04676]
  Smox (107036131): mothers against decapentaplegic homolog 3 [K23605]
  Med (107042656): mothers against decapentaplegic homolog 4 isoform X1 [K04501]
  Dad (107043270): mothers against decapentaplegic homolog 6 isoform X1 [K04677]
  Smurf (107038008): E3 ubiquitin-protein ligase SMURF2 [K04678; EC 2.3.2.26]
  Sara (107041258): zinc finger FYVE domain-containing protein 9 isoform X1 [K04679]
  Roc1a (107041044): RING-box protein 1A [K03868; EC 2.3.2.32]
  Cul1 (107037537): cullin-1 [K03347]
  SkpA (107045374): S-phase kinase-associated protein 1 isoform X1 [K03094]
  rl (107037552): mitogen-activated protein kinase 1 [K04371; EC 2.7.11.24]
  Rho1 (107037884): ras-like GTP-binding protein Rho1 isoform X1 [K04513]
  107036319: rho-associated protein kinase 1 isoform X1 [K04514; EC 2.7.11.39]
  Pp2A-29B (107046441): serine/threonine-protein phosphatase 2A 65 kDa regulatory subunit A alpha isoform isoform X1 [K03456]
  mts (107038974): serine/threonine-protein phosphatase 2A catalytic subunit alpha isoform [K04382; EC 3.1.3.16]
  107036619: ribosomal protein S6 kinase beta-1 isoform X1 [K04688; EC 2.7.11.1]
  107040941: ribosomal protein S6 kinase beta-1 [K04688; EC 2.7.11.1]
  emc (107040766): DNA-binding protein inhibitor ID-3 [K17696]
  107048872: retinoblastoma-like protein 1 isoform X1 [K04681]
  E2f2 (107044569): transcription factor E2F5 [K04682]
  Dp (107039032): transcription factor Dp-1 [K04683]
  107041694: CREB-binding protein isoform X1 [K04498; EC 2.3.1.48]
  107039081: ski oncogene [K26503]
  Sin3A (107038485): paired amphipathic helix protein Sin3b isoform X1 [K11644]
  HDAC1 (107039272): histone deacetylase Rpd3 [K06067; EC 3.5.1.98]
  Smr (107039405): LOW QUALITY PROTEIN: protein split ends [K04650]
  107041819: homeobox protein TGIF2 isoform X1 [K19383]
  Myc (107046241): N-myc proto-oncogene protein isoform X1 [K04377]

Name of this pathway: TGF-beta signaling pathway - Diachasma alloeum
KEGG pathway dam04350
Class: Environmental Information Processing > Signal transduction
